16bestgem Desmarestia herbacea MALE: UTP and CTP dephosphorylation II
Organism: Desmarestia herbacea
3 reactions and 7 genes.

1. UTP:ammonia ligase(ADP-forming) (CTPSYN-RXN)
   ATP + UTP + L-glutamine + H2O → 2 H+ + ADP + phosphate + CTP + L-glutamate  (cytosol)
   Genes: (D_herbacea_M_contig228_6112_1) or (D_herbacea_M_contig28_7560_1) or (D_herbacea_M_contig43_10726_1 and D_herbacea_M_contig43_10727_1) or (D_herbacea_M_contig2_4919_1) or (D_herbacea_M_contig43_10726_1) or (D_herbacea_M_contig228_6112_1 and D_herbacea_M_contig2_4919_1)

2. ATP diphosphohydrolase (phosphate-forming) (RXN-12200)
   2 H2O + CTP → 2 H+ + 2 phosphate + CMP  (cytosol)
   Genes: (D_herbacea_M_contig209_5441_1) or (D_herbacea_M_contig43_10771_1)

3. UTP diphosphohydrolase (RXN-12199)
   2 H2O + UTP → 2 H+ + 2 phosphate + UMP  (cytosol)
   Genes: (D_herbacea_M_contig209_5441_1) or (D_herbacea_M_contig43_10771_1)